One subsystem of 730.57 (emmamglass/PATHGENN), a genome-scale metabolic model of Pseudactinobacillus ducreyi: 16 reactions and 15 genes.
The model file names no subsystems; reactions are grouped by the subsystem or pathway that their identifiers have in BiGG, VMH, KEGG or MetaCyc, so a group may be only a fragment of its pathway.
Gene identifiers with a prefix, such as apor:DDU33_04720, appear to be sequence matches in KEGG and can belong to other species.

1. rxn05124, EC 1.4.3.-, 1.4.3.M3
   O2 + gamma-L-Glutamylputrescine + H2O => gamma-glutamyl-gamma-butyraldehyde + H2O2 + NH3  (cytosol)
   Genes: apor:DDU33_04720 or aeu:ACEE_11185

2. 4-Guanidinobutanamide amidohydrolase, EC 3.5.1.4
   4-Guanidinobutanamide + H2O => 4-Guanidinobutanoate + NH3  (cytosol)
   Genes: vei:Veis_0353 or lagg:B0E33_10030

3. 1-pyrroline-5-carboxylate reductase, EC 1.5.1.2
   L-Proline + NADP <=> 1-Pyrroline-5-carboxylate + NADPH + 2 H+  (cytosol)
   Genes: aka:TKWG_11425

4. 1-pyrroline-5-carboxylate reductase, EC 1.5.1.2
   NAD + L-Proline <=> NADH + 2 H+ + 1-Pyrroline-5-carboxylate  (cytosol)
   Genes: aka:TKWG_11425

5. HPROa, EC 1.5.1.2
   trans-4-Hydroxy-L-proline + NAD <=> 3-Hydroxy-L-1-pyrroline-5-carboxylate + NADH + 2 H+  (cytosol)
   Genes: aka:TKWG_11425

6. L-hydroxyproline dehydrogenase (NADP), EC 1.5.1.2
   NADP + trans-4-Hydroxy-L-proline <=> NADPH + 2 H+ + 3-Hydroxy-L-1-pyrroline-5-carboxylate  (cytosol)
   Genes: aka:TKWG_11425

7. 2-N-acetyl-L-ornithine:2-oxoglutarate 5-aminotransferase, EC 2.6.1.11
   N-Acetylornithine + 2-Oxoglutarate <=> 2-Acetamido-5-oxopentanoate + L-Glutamate  (cytosol)
   Genes: hdu:HD_0892

8. Amino-Acid N-Acetyltransferase, EC 2.3.1.1
   Acetyl-CoA + L-Glutamate => CoA + H+ + N-Acetyl-L-glutamate  (cytosol)
   Genes: hdu:HD_1384

9. ACETYLGLUTKIN-RXN, EC 2.7.2.8
   N-Acetyl-L-glutamate + ATP <=> n-acetylglutamyl-phosphate + ADP  (cytosol)
   Genes: hdu:HD_0891

10. N-Acetyl-G-Glutamyl-Phosphate Reductase, Irreversible, Mitochondrial, EC 1.2.1.38
   NADPH + H+ + n-acetylglutamyl-phosphate <=> NADP + Phosphate + 2-Acetamido-5-oxopentanoate  (cytosol)
   Genes: hdu:HD_0890

11. L-erythro-4-Hydroxyglutamate:2-oxoglutarate aminotransferase, EC 2.6.1.1, 2.6.1.23
   (2S,4R)-2-amino-4-hydroxypentanedioate + 2-Oxoglutarate <=> (2R)-2-hydroxy-4-oxopentanedioate + L-Glutamate  (cytosol)
   Genes: hdu:HD_1419

12. Creatinine iminohydrolase, EC 3.5.4.1, 3.5.4.21
   Creatinine + H2O + H+ <=> N-Methylhydantoin + NH3  (cytosol)
   Genes: bbay:A4V04_06110

13. N-acetyl-L-citrulline amidohydrolase, EC 3.5.1.16
   N-Acetyl-L-citrulline + H2O <=> Acetate + Citrulline  (cytosol)
   Genes: hdu:HD_0566

14. 2-N-acetyl-L-ornithine amidohydrolase, EC 3.5.1.14, 3.5.1.16
   H2O + N-Acetylornithine <=> Acetate + Ornithine  (cytosol)
   Genes: hdu:HD_0566

15. Carbamoyl-phosphate:L-ornithine carbamoyltransferase, EC 2.1.3.3
   Ornithine + Carbamoylphosphate => Citrulline + Phosphate + H+  (cytosol)
   Genes: sst:SSUST3_0781 or hdu:HD_0232

16. Urea-1-carboxylate amidohydrolase, EC 3.5.1.54
   Allophanate + H2O + 3 H+ => 2 CO2 + 2 NH3  (cytosol)
   Genes: ndp:E2C04_14660

Subsystem: Arginine and proline metabolism